1-deoxy-D-xylulose 5-phosphate biosynthesis in Rhodococcus triatomae

Class: Metabolic intermediate biosynthesis. Proteins placed by automatic annotation (unreviewed entries).

Sub-pathway: 1-deoxy-D-xylulose 5-phosphate from D-glyceraldehyde 3-phosphate and pyruvate
Step 1 of 1: 1-deoxy-D-xylulose-5-phosphate synthase (EC 2.2.1.7). Genes: dxs (SAMN05444695_11015, A0A1G8MN17)
  D-glyceraldehyde 3-phosphate + pyruvate + H(+) = 1-deoxy-D-xylulose 5-phosphate + CO2 [RHEA:12605]
